EMBL GEMs Flammeovirga pacifica WPAGA1: Glycerophospholipid metabolism
Organism: Flammeovirga pacifica WPAGA1
126 reactions and 13 genes.
The model file names no subsystems; reactions are grouped by the subsystem or pathway that their identifiers have in BiGG, VMH, KEGG or MetaCyc, so a group may be only a fragment of its pathway.

- 2-Acyl-sn-glycero-3-phosphoethanolamine (n-C12:0) + ATP + Dodecanoate (n-C12:0) => AMP + Phosphatidylethanolamine (didodecanoyl, n-C12:0) + Diphosphate in the cytosol. 2-acyl-glycerophospho-ethanolamine acyltransferase (n-C12:0), encoded by WP_044228694.1.
- 2-Acyl-sn-glycero-3-phosphoethanolamine (n-C14:0) + ATP + Tetradecanoate (n-C14:0) => AMP + Phosphatidylethanolamine (ditetradecanoyl, n-C14:0) + Diphosphate in the cytosol. 2-acyl-glycerophospho-ethanolamine acyltransferase (n-C14:0), encoded by WP_044228694.1.
- 2-Acyl-sn-glycero-3-phosphoethanolamine (n-C14:1) + ATP + Tetradecenoate (n-C14:1) => AMP + Phosphatidylethanolamine (ditetradec-7-enoyl, n-C14:1) + Diphosphate in the cytosol. 2-acyl-glycerophospho-ethanolamine acyltransferase (n-C14:1), encoded by WP_044228694.1.
- 2-Acyl-sn-glycero-3-phosphoethanolamine (n-C16:1) + ATP + Hexadecenoate (n-C16:1) => AMP + Phosphatidylethanolamine (dihexadec-9enoyl, n-C16:1) + Diphosphate in the cytosol. 2-acyl-glycerophospho-ethanolamine acyltransferase (n-C16:1), encoded by WP_044228694.1.
- 2-Acyl-sn-glycero-3-phosphoethanolamine (n-C18:1) + ATP + Octadecenoate (n-C18:1) => AMP + Phosphatidylethanolamine (dioctadec-11-enoyl, n-C18:1) + Diphosphate in the cytosol. 2-acyl-glycerophospho-ethanolamine acyltransferase (n-C18:1), encoded by WP_044228694.1.
- 2-Acyl-sn-glycero-3-phosphoglycerol (n-C12:0) + ATP + Dodecanoate (n-C12:0) => AMP + Phosphatidylglycerol (didodecanoyl, n-C12:0) + Diphosphate in the cytosol. 2-acyl-glycerophospho-glycerol acyltransferase (n-C12:0), encoded by WP_044228694.1.
- 2-Acyl-sn-glycero-3-phosphoglycerol (n-C14:0) + ATP + Tetradecanoate (n-C14:0) => AMP + Phosphatidylglycerol (ditetradecanoyl, n-C14:0) + Diphosphate in the cytosol. 2-acyl-glycerophospho-glycerol acyltransferase (n-C14:0), encoded by WP_044228694.1.
- 2-Acyl-sn-glycero-3-phosphoglycerol (n-C14:1) + ATP + Tetradecenoate (n-C14:1) => AMP + Phosphatidylglycerol (ditetradec-7-enoyl, n-C14:1) + Diphosphate in the cytosol. 2-acyl-glycerophospho-glycerol acyltransferase (n-C14:1), encoded by WP_044228694.1.
- 2-Acyl-sn-glycero-3-phosphoglycerol (n-C16:1) + ATP + Hexadecenoate (n-C16:1) => AMP + Phosphatidylglycerol (dihexadec-9-enoyl, n-C16:1) + Diphosphate in the cytosol. 2-acyl-glycerophospho-glycerol acyltransferase (n-C16:1), encoded by WP_044228694.1.
- 2-Acyl-sn-glycero-3-phosphoglycerol (n-C18:1) + ATP + Octadecenoate (n-C18:1) => AMP + Phosphatidylglycerol (dioctadec-11-enoyl, n-C18:1) + Diphosphate in the cytosol. 2-acyl-glycerophospho-glycerol acyltransferase (n-C18:1), encoded by WP_044228694.1.
- Glycerophosphoglycerol + H2O => Glycerol + Glycerol 3-phosphate + H+ in the cytosol. Glycerophosphodiester phosphodiesterase (Glycerophosphoglycerol) (EC 3.1.4.46), encoded by WP_052432052.1.
- Dodecanoyl-ACP (n-C12:0ACP) + Glycerol 3-phosphate => 1-dodecanoyl-sn-glycerol 3-phosphate + Acyl carrier protein in the cytosol. Glycerol-3-phosphate acyltransferase (C12:0) (EC 2.3.1.15), no gene assigned.
- 1-dodecanoyl-sn-glycerol 3-phosphate + Dodecanoyl-ACP (n-C12:0ACP) => Acyl carrier protein + 1,2-didodecanoyl-sn-glycerol 3-phosphate in the cytosol. 1-tetradecanoyl-sn-glycerol 3-phosphate O-acyltransferase (n-C12:0) (EC 2.3.1.51), encoded by WP_044227429.1.
- CTP + H+ + 1,2-didodecanoyl-sn-glycerol 3-phosphate => CDP-1,2-didodecanoylglycerol + Diphosphate in the cytosol. CDP-diacylglycerol synthetase (n-C12:0) (EC 2.7.7.41), encoded by WP_044223024.1 or WP_044227759.1.
- CDP-1,2-didodecanoylglycerol + Glycerol 3-phosphate => CMP + H+ + Phosphatidylglycerophosphate (didodecanoyl, n-C12:0) in the cytosol. Phosphatidylglycerol synthase (n-C12:0) (EC 2.7.8.5), no gene assigned.
- CDP-1,2-didodecanoylglycerol + L-Serine => CMP + H+ + Phosphatidylserine (didodecanoyl, n-C12:0) in the cytosol. Phosphatidylserine syntase (n-C12:0) (EC 2.7.8.8), no gene assigned.
- H+ + Phosphatidylserine (didodecanoyl, n-C12:0) => CO2 + Phosphatidylethanolamine (didodecanoyl, n-C12:0) in the cytosol. Phosphatidylserine decarboxylase (n-C12:0) (EC 4.1.1.65), encoded by WP_044220153.1.
- Glycerol 3-phosphate + Myristoyl-ACP (n-C14:0ACP) => 1-tetradecanoyl-sn-glycerol 3-phosphate + Acyl carrier protein in the cytosol. Glycerol-3-phosphate acyltransferase (C14:0) (EC 2.3.1.15), no gene assigned.
- 1-tetradecanoyl-sn-glycerol 3-phosphate + Myristoyl-ACP (n-C14:0ACP) => Acyl carrier protein + 1,2-ditetradecanoyl-sn-glycerol 3-phosphate in the cytosol. 1-tetradecanoyl-sn-glycerol 3-phosphate O-acyltransferase (n-C14:0) (EC 2.3.1.51), encoded by WP_044227429.1.
- CTP + H+ + 1,2-ditetradecanoyl-sn-glycerol 3-phosphate => CDP-1,2-ditetradecanoylglycerol + Diphosphate in the cytosol. CDP-diacylglycerol synthetase (n-C14:0) (EC 2.7.7.41), encoded by WP_044223024.1 or WP_044227759.1.
- CDP-1,2-ditetradecanoylglycerol + Glycerol 3-phosphate => CMP + H+ + Phosphatidylglycerophosphate (ditetradecanoyl, n-C14:0) in the cytosol. Phosphatidylglycerol synthase (n-C14:0), no gene assigned.
- CDP-1,2-ditetradecanoylglycerol + L-Serine => CMP + H+ + Phosphatidylserine (ditetradecanoyl, n-C14:0) in the cytosol. Phosphatidylserine syntase (n-C14:0), no gene assigned.
- H+ + Phosphatidylserine (ditetradecanoyl, n-C14:0) => CO2 + Phosphatidylethanolamine (ditetradecanoyl, n-C14:0) in the cytosol. Phosphatidylserine decarboxylase (n-C14:0), encoded by WP_044220153.1.
- Glycerol 3-phosphate + Cis-tetradec-7-enoyl-[acyl-carrier protein] (n-C14:1) => 1-tetradec-7-enoyl-sn-glycerol 3-phosphate + Acyl carrier protein in the cytosol. Glycerol-3-phosphate acyltransferase (C14:1) (EC 2.3.1.15), no gene assigned.
- 1-tetradec-7-enoyl-sn-glycerol 3-phosphate + Cis-tetradec-7-enoyl-[acyl-carrier protein] (n-C14:1) => Acyl carrier protein + 1,2-ditetradec-7-enoyl-sn-glycerol 3-phosphate in the cytosol. 1-tetradec-7-enoyl-sn-glycerol 3-phosphate O-acyltransferase (n-C14:1) (EC 2.3.1.51), no gene assigned.
- CTP + H+ + 1,2-ditetradec-7-enoyl-sn-glycerol 3-phosphate => CDP-1,2-ditetradec-7-enoylglycerol + Diphosphate in the cytosol. CDP-diacylglycerol synthetase (n-C14:1) (EC 2.7.7.41), encoded by WP_044223024.1.
- CDP-1,2-ditetradec-7-enoylglycerol + Glycerol 3-phosphate => CMP + H+ + Phosphatidylglycerophosphate (ditetradec-7-enoyl, n-C14:1) in the cytosol. Phosphatidylglycerol synthase (n-C14:1), no gene assigned.
- CDP-1,2-ditetradec-7-enoylglycerol + L-Serine => CMP + H+ + Phosphatidylserine (ditetradec-7-enoyl, n-C14:1) in the cytosol. Phosphatidylserine syntase (n-C14:1), no gene assigned.
- H+ + Phosphatidylserine (ditetradec-7-enoyl, n-C14:1) => CO2 + Phosphatidylethanolamine (ditetradec-7-enoyl, n-C14:1) in the cytosol. Phosphatidylserine decarboxylase (n-C14:1), encoded by WP_044220153.1.
- H2O + 1,2-ditetradec-7-enoyl-sn-glycerol 3-phosphate => 1,2-Diacyl-sn-glycerol (ditetradec-7-enoyl, n-C14:1) + Phosphate in the cytosol. Phosphatidate phosphatase (n-C14:1), no gene assigned.
- 1,2-Diacyl-sn-glycerol (ditetradec-7-enoyl, n-C14:1) + ATP => ADP + H+ + 1,2-ditetradec-7-enoyl-sn-glycerol 3-phosphate in the cytosol. Diacylglycerol kinase (n-C14:1), no gene assigned.
- Glycerol 3-phosphate + Palmitoyl-ACP (n-C16:0ACP) => 1-hexadecanoyl-sn-glycerol 3-phosphate + Acyl carrier protein in the cytosol. Glycerol-3-phosphate acyltransferase (C16:0) (EC 2.3.1.15), no gene assigned.
- 1-hexadecanoyl-sn-glycerol 3-phosphate + Palmitoyl-ACP (n-C16:0ACP) => Acyl carrier protein + 1,2-dihexadecanoyl-sn-glycerol 3-phosphate in the cytosol. 1-hexadecanoyl-sn-glycerol 3-phosphate O-acyltransferase (n-C16:0) (EC 2.3.1.51), encoded by WP_044217056.1 or WP_044227429.1.
- CTP + H+ + 1,2-dihexadecanoyl-sn-glycerol 3-phosphate => CDP-1,2-dihexadecanoylglycerol + Diphosphate in the cytosol. CDP-diacylglycerol synthetase (n-C16:0) (EC 2.7.7.41), encoded by WP_044223024.1 or WP_044227759.1.
- CDP-1,2-dihexadecanoylglycerol + Glycerol 3-phosphate => CMP + H+ + Phosphatidylglycerophosphate (dihexadecanoyl, n-C16:0) in the cytosol. Phosphatidylglycerol synthase (n-C16:0) (EC 2.7.8.5), no gene assigned.
- CDP-1,2-dihexadecanoylglycerol + L-Serine => CMP + H+ + Phosphatidylserine (dihexadecanoyl, n-C16:0) in the cytosol. Phosphatidylserine syntase (n-C16:0) (EC 2.7.8.8), no gene assigned.
- H+ + Phosphatidylserine (dihexadecanoyl, n-C16:0) => CO2 + Phosphatidylethanolamine (dihexadecanoyl, n-C16:0) in the cytosol. Phosphatidylserine decarboxylase (n-C16:0) (EC 4.1.1.65), encoded by WP_044220153.1.
- Glycerol 3-phosphate + Cis-hexadec-9-enoyl-[acyl-carrier protein] (n-C16:1) => 1-hexadec-9-enoyl-sn-glycerol 3-phosphate + Acyl carrier protein in the cytosol. Glycerol-3-phosphate acyltransferase (C16:1) (EC 2.3.1.15), no gene assigned.
- 1-hexadec-9-enoyl-sn-glycerol 3-phosphate + Cis-hexadec-9-enoyl-[acyl-carrier protein] (n-C16:1) => Acyl carrier protein + 1,2-dihexadec-9-enoyl-sn-glycerol 3-phosphate in the cytosol. 1-hexadec-7-enoyl-sn-glycerol 3-phosphate O-acyltransferase (n-C16:1) (EC 2.3.1.51), encoded by WP_044227429.1.
- CTP + H+ + 1,2-dihexadec-9-enoyl-sn-glycerol 3-phosphate => CDP-1,2-dihexadec-9-enoylglycerol + Diphosphate in the cytosol. CDP-diacylglycerol synthetase (n-C16:1) (EC 2.7.7.41), encoded by WP_044223024.1 or WP_044227759.1.
- CDP-1,2-dihexadec-9-enoylglycerol + Glycerol 3-phosphate => CMP + H+ + Phosphatidylglycerophosphate (dihexadec-9-enoyl, n-C16:1) in the cytosol. Phosphatidylglycerol synthase (n-C16:1) (EC 2.7.8.5), no gene assigned.
- CDP-1,2-dihexadec-9-enoylglycerol + L-Serine => CMP + H+ + Phosphatidylserine (dihexadec-9-enoyl, n-C16:1) in the cytosol. Phosphatidylserine syntase (n-C16:1) (EC 2.7.8.8), no gene assigned.
- H+ + Phosphatidylserine (dihexadec-9-enoyl, n-C16:1) => CO2 + Phosphatidylethanolamine (dihexadec-9enoyl, n-C16:1) in the cytosol. Phosphatidylserine decarboxylase (n-C16:1) (EC 4.1.1.65), encoded by WP_044220153.1.
- Glycerol 3-phosphate + Octadecanoyl-ACP (n-C18:0ACP) => 1-octadecanoyl-sn-glycerol 3-phosphate + Acyl carrier protein in the cytosol. Glycerol-3-phosphate acyltransferase (C18:0) (EC 2.3.1.15), no gene assigned.
- 1-octadecanoyl-sn-glycerol 3-phosphate + Octadecanoyl-ACP (n-C18:0ACP) => Acyl carrier protein + 1,2-dioctadecanoyl-sn-glycerol 3-phosphate in the cytosol. 1-octadecanoyl-sn-glycerol 3-phosphate O-acyltransferase (n-C18:0) (EC 2.3.1.51), encoded by WP_044227429.1.
- CTP + H+ + 1,2-dioctadecanoyl-sn-glycerol 3-phosphate => CDP-1,2-dioctadecanoylglycerol + Diphosphate in the cytosol. CDP-diacylglycerol synthetase (n-C18:0) (EC 2.7.7.41), encoded by WP_044223024.1 or WP_044227759.1.
- CDP-1,2-dioctadecanoylglycerol + Glycerol 3-phosphate => CMP + H+ + Phosphatidylglycerophosphate (dioctadecanoyl, n-C18:0) in the cytosol. Phosphatidylglycerol synthase (n-C18:0) (EC 2.7.8.5), no gene assigned.
- CDP-1,2-dioctadecanoylglycerol + L-Serine => CMP + H+ + Phosphatidylserine (dioctadecanoyl, n-C18:0) in the cytosol. Phosphatidylserine syntase (n-C18:0) (EC 2.7.8.8), no gene assigned.
- H+ + Phosphatidylserine (dioctadecanoyl, n-C18:0) => CO2 + Phosphatidylethanolamine (dioctadecanoyl, n-C18:0) in the cytosol. Phosphatidylserine decarboxylase (n-C18:0) (EC 4.1.1.65), encoded by WP_044220153.1.
- Glycerol 3-phosphate + Cis-octadec-11-enoyl-[acyl-carrier protein] (n-C18:1) => 1-octadec-11-enoyl-sn-glycerol 3-phosphate + Acyl carrier protein in the cytosol. Glycerol-3-phosphate acyltransferase (C18:1) (EC 2.3.1.15), no gene assigned.
- 1-octadec-11-enoyl-sn-glycerol 3-phosphate + Cis-octadec-11-enoyl-[acyl-carrier protein] (n-C18:1) => Acyl carrier protein + 1,2-dioctadec-11-enoyl-sn-glycerol 3-phosphate in the cytosol. 1-octadec-7-enoyl-sn-glycerol 3-phosphate O-acyltransferase (n-C18:1) (EC 2.3.1.51), encoded by WP_044227429.1.
- CTP + H+ + 1,2-dioctadec-11-enoyl-sn-glycerol 3-phosphate => CDP-1,2-dioctadec-11-enoylglycerol + Diphosphate in the cytosol. CDP-diacylglycerol synthetase (n-C18:1) (EC 2.7.7.41), encoded by WP_044223024.1 or WP_044227759.1.
- CDP-1,2-dioctadec-11-enoylglycerol + Glycerol 3-phosphate => CMP + H+ + Phosphatidylglycerophosphate (dioctadec-11-enoyl, n-C18:1) in the cytosol. Phosphatidylglycerol synthase (n-C18:1) (EC 2.7.8.5), no gene assigned.
- CDP-1,2-dioctadec-11-enoylglycerol + L-Serine => CMP + H+ + Phosphatidylserine (dioctadec-11-enoyl, n-C18:1) in the cytosol. Phosphatidylserine syntase (n-C18:1) (EC 2.7.8.8), no gene assigned.
- H+ + Phosphatidylserine (dioctadec-11-enoyl, n-C18:1) => CO2 + Phosphatidylethanolamine (dioctadec-11-enoyl, n-C18:1) in the cytosol. Phosphatidylserine decarboxylase (n-C18:1) (EC 4.1.1.65), encoded by WP_044220153.1.
- Glycerol 3-phosphate + NAD+ <=> Dihydroxyacetone phosphate + H+ + NADH in the cytosol. Glycerol-3-phosphate dehydrogenase (NAD) (EC 1.1.1.94), encoded by WP_044217749.1 or WP_044218969.1 or WP_084812262.1.
- 2-Acyl-sn-glycero-3-phosphoethanolamine (n-C16:0) + H2O => Sn-Glycero-3-phosphoethanolamine + H+ + Hexadecanoate (n-C16:0) in the cytosol. Lysophospholipase L2 (2-acylglycerophosphoethanolamine, n-C16:0) (EC 3.1.1.5), encoded by WP_044227099.1.
- Sn-Glycero-3-phosphoethanolamine + H2O => Ethanolamine + Glycerol 3-phosphate + H+ in the cytosol. Glycerophosphodiester phosphodiesterase (Glycerophosphoethanolamine) (EC 3.1.4.46), encoded by WP_052432052.1.
- 2-Acyl-sn-glycero-3-phosphoethanolamine (n-C16:0) + ATP + Hexadecanoate (n-C16:0) => AMP + Phosphatidylethanolamine (dihexadecanoyl, n-C16:0) + Diphosphate in the cytosol. 2-acyl-glycerophospho-ethanolamine acyltransferase (n-C16:0) (EC 2.3.1.40), encoded by WP_044228694.1.
- 2-Acyl-sn-glycero-3-phosphoglycerol (n-C16:0) + ATP + Hexadecanoate (n-C16:0) => AMP + Phosphatidylglycerol (dihexadecanoyl, n-C16:0) + Diphosphate in the cytosol. 2-acyl-glycerophospho-glycerol acyltransferase (n-C16:0), encoded by WP_044228694.1.
- 2-Acyl-sn-glycero-3-phosphoethanolamine (n-C18:0) + H2O => Sn-Glycero-3-phosphoethanolamine + H+ + Octadecanoate (n-C18:0) in the cytosol. Lysophospholipase L2 (2-acylglycerophosphoethanolamine, n-C18:0) (EC 3.1.1.5), encoded by WP_044227099.1.
- 2-Acyl-sn-glycero-3-phosphoethanolamine (n-C18:0) + ATP + Octadecanoate (n-C18:0) => AMP + Phosphatidylethanolamine (dioctadecanoyl, n-C18:0) + Diphosphate in the cytosol. 2-acyl-glycerophospho-ethanolamine acyltransferase (n-C18:0) (EC 2.3.1.40), encoded by WP_044228694.1.
- 2-Acyl-sn-glycero-3-phosphoglycerol (n-C18:0) + ATP + Octadecanoate (n-C18:0) => AMP + Phosphatidylglycerol (dioctadecanoyl, n-C18:0) + Diphosphate in the cytosol. 2-acyl-glycerophospho-glycerol acyltransferase (n-C18:0), encoded by WP_044228694.1.
- H2O + Phosphatidylglycerophosphate (didodecanoyl, n-C12:0) => Phosphatidylglycerol (didodecanoyl, n-C12:0) + Phosphate in the periplasm. Phosphatidylglycerol phosphate phosphatase (periplasm, n-C14:0) (EC 3.1.3.27), no gene assigned.
- H2O + Phosphatidylglycerol (didodecanoyl, n-C12:0) => 2-Acyl-sn-glycero-3-phosphoglycerol (n-C12:0) + Dodecanoate (n-C12:0) + H+ in the periplasm. Phospholipase A1 (phosphatidylglycerol, n-C12:0) (periplasm), encoded by WP_044226296.1.
- H2O + Phosphatidylglycerol (didodecanoyl, n-C12:0) => 1-Acyl-sn-glycero-3-phosphoglycerol (n-C12:0) + Dodecanoate (n-C12:0) + H+ in the periplasm. Phospholipase A2 (phosphatidylglycerol, n-C12:0) (periplasm), encoded by WP_044226296.1.
- 1-Acyl-sn-glycero-3-phosphoglycerol (n-C12:0) + H2O => Dodecanoate (n-C12:0) + Glycerophosphoglycerol + H+ in the periplasm. Lysophospholipase L1 (2-acylglycerophosphoglycerol, n-C12:0) (periplasm), encoded by WP_044224055.1.
- H2O + Phosphatidylglycerophosphate (ditetradecanoyl, n-C14:0) => Phosphatidylglycerol (ditetradecanoyl, n-C14:0) + Phosphate in the periplasm. Phosphatidylglycerol phosphate phosphatase (periplasm, n-C14:0), no gene assigned.
- H2O + Phosphatidylglycerol (ditetradecanoyl, n-C14:0) => 2-Acyl-sn-glycero-3-phosphoglycerol (n-C14:0) + H+ + Tetradecanoate (n-C14:0) in the periplasm. Phospholipase A1 (phosphatidylglycerol, n-C14:0) (periplasm), encoded by WP_044226296.1.
- H2O + Phosphatidylglycerol (ditetradecanoyl, n-C14:0) => 1-Acyl-sn-glycero-3-phosphoglycerol (n-C14:0) + H+ + Tetradecanoate (n-C14:0) in the periplasm. Phospholipase A2 (phosphatidylglycerol, n-C14:0) (periplasm), encoded by WP_044226296.1.
- 1-Acyl-sn-glycero-3-phosphoglycerol (n-C14:0) + H2O => Glycerophosphoglycerol + H+ + Tetradecanoate (n-C14:0) in the periplasm. Lysophospholipase L1 (2-acylglycerophosphoglycerol, n-C14:0) (periplasm), encoded by WP_044224055.1.
- H2O + Phosphatidylglycerophosphate (ditetradec-7-enoyl, n-C14:1) => Phosphatidylglycerol (ditetradec-7-enoyl, n-C14:1) + Phosphate in the periplasm. Phosphatidylglycerol phosphate phosphatase (periplasm, n-C14:1), no gene assigned.
- H2O + Phosphatidylglycerol (ditetradec-7-enoyl, n-C14:1) => 2-Acyl-sn-glycero-3-phosphoglycerol (n-C14:1) + H+ + Tetradecenoate (n-C14:1) in the periplasm. Phospholipase A1 (phosphatidylglycerol, n-C14:1) (periplasm), encoded by WP_044226296.1.
- H2O + Phosphatidylglycerol (ditetradec-7-enoyl, n-C14:1) => 1-Acyl-sn-glycero-3-phosphoglycerol (n-C14:1) + H+ + Tetradecenoate (n-C14:1) in the periplasm. Phospholipase A2 (phosphatidylglycerol, n-C14:1) (periplasm), encoded by WP_044226296.1.
- 1-Acyl-sn-glycero-3-phosphoglycerol (n-C14:1) + H2O => Glycerophosphoglycerol + H+ + Tetradecenoate (n-C14:1) in the periplasm. Lysophospholipase L1 (2-acylglycerophosphoglycerol, n-C14:1) (periplasm), encoded by WP_044224055.1.
- H2O + Phosphatidylglycerophosphate (dihexadecanoyl, n-C16:0) => Phosphatidylglycerol (dihexadecanoyl, n-C16:0) + Phosphate in the periplasm. Phosphatidylglycerol phosphate phosphatase (periplasm, n-C16:0) (EC 3.1.3.27), no gene assigned.
- H2O + Phosphatidylglycerol (dihexadecanoyl, n-C16:0) => 2-Acyl-sn-glycero-3-phosphoglycerol (n-C16:0) + H+ + Hexadecanoate (n-C16:0) in the periplasm. Phospholipase A1 (phosphatidylglycerol, n-C16:0) (periplasm), encoded by WP_044226296.1.
- H2O + Phosphatidylglycerol (dihexadecanoyl, n-C16:0) => 1-Acyl-sn-glycero-3-phosphoglycerol (n-C16:0) + H+ + Hexadecanoate (n-C16:0) in the periplasm. Phospholipase A2 (phosphatidylglycerol, n-C16:0) (periplasm), encoded by WP_044226296.1.
- 1-Acyl-sn-glycero-3-phosphoglycerol (n-C16:0) + H2O => Glycerophosphoglycerol + H+ + Hexadecanoate (n-C16:0) in the periplasm. Lysophospholipase L1 (2-acylglycerophosphoglycerol, n-C16:0) (periplasm), encoded by WP_044224055.1.
- H2O + Phosphatidylglycerophosphate (dihexadec-9-enoyl, n-C16:1) => Phosphatidylglycerol (dihexadec-9-enoyl, n-C16:1) + Phosphate in the periplasm. Phosphatidylglycerol phosphate phosphatase (periplasm, n-C16:1) (EC 3.1.3.27), no gene assigned.
- H2O + Phosphatidylglycerol (dihexadec-9-enoyl, n-C16:1) => 2-Acyl-sn-glycero-3-phosphoglycerol (n-C16:1) + H+ + Hexadecenoate (n-C16:1) in the periplasm. Phospholipase A1 (phosphatidylglycerol, n-C16:1) (periplasm), encoded by WP_044226296.1.
- H2O + Phosphatidylglycerol (dihexadec-9-enoyl, n-C16:1) => 1-Acyl-sn-glycero-3-phosphoglycerol (n-C16:1) + H+ + Hexadecenoate (n-C16:1) in the periplasm. Phospholipase A2 (phosphatidylglycerol, n-C16:1) (periplasm), encoded by WP_044226296.1.
- 1-Acyl-sn-glycero-3-phosphoglycerol (n-C16:1) + H2O => Glycerophosphoglycerol + H+ + Hexadecenoate (n-C16:1) in the periplasm. Lysophospholipase L1 (2-acylglycerophosphoglycerol, n-C16:1) (periplasm), encoded by WP_044224055.1.
- H2O + Phosphatidylglycerophosphate (dioctadecanoyl, n-C18:0) => Phosphatidylglycerol (dioctadecanoyl, n-C18:0) + Phosphate in the periplasm. Phosphatidylglycerol phosphate phosphatase (periplasm, n-C18:0) (EC 3.1.3.27), no gene assigned.
- H2O + Phosphatidylglycerol (dioctadecanoyl, n-C18:0) => 2-Acyl-sn-glycero-3-phosphoglycerol (n-C18:0) + H+ + Octadecanoate (n-C18:0) in the periplasm. Phospholipase A1 (phosphatidylglycerol, n-C18:0) (periplasm), encoded by WP_044226296.1.
- H2O + Phosphatidylglycerol (dioctadecanoyl, n-C18:0) => 1-Acyl-sn-glycero-3-phosphoglycerol (n-C18:0) + H+ + Octadecanoate (n-C18:0) in the periplasm. Phospholipase A2 (phosphatidylglycerol, n-C18:0) (periplasm), encoded by WP_044226296.1.
- 1-Acyl-sn-glycero-3-phosphoglycerol (n-C18:0) + H2O => Glycerophosphoglycerol + H+ + Octadecanoate (n-C18:0) in the periplasm. Lysophospholipase L1 (2-acylglycerophosphoglycerol, n-C18:0) (periplasm), encoded by WP_044224055.1.
- H2O + Phosphatidylglycerophosphate (dioctadec-11-enoyl, n-C18:1) => Phosphatidylglycerol (dioctadec-11-enoyl, n-C18:1) + Phosphate in the periplasm. Phosphatidylglycerol phosphate phosphatase (periplasm, n-C18:1) (EC 3.1.3.27), no gene assigned.
- H2O + Phosphatidylglycerol (dioctadec-11-enoyl, n-C18:1) => 2-Acyl-sn-glycero-3-phosphoglycerol (n-C18:1) + H+ + Octadecenoate (n-C18:1) in the periplasm. Phospholipase A1 (phosphatidylglycerol, n-C18:1) (periplasm), encoded by WP_044226296.1.
- H2O + Phosphatidylglycerol (dioctadec-11-enoyl, n-C18:1) => 1-Acyl-sn-glycero-3-phosphoglycerol (n-C18:1) + H+ + Octadecenoate (n-C18:1) in the periplasm. Phospholipase A2 (phosphatidylglycerol, n-C18:1) (periplasm), encoded by WP_044226296.1.
- 1-Acyl-sn-glycero-3-phosphoglycerol (n-C18:1) + H2O => Glycerophosphoglycerol + H+ + Octadecenoate (n-C18:1) in the periplasm. Lysophospholipase L1 (2-acylglycerophosphoglycerol, n-C18:1) (periplasm), encoded by WP_044224055.1.
- H2O + Phosphatidylethanolamine (didodecanoyl, n-C12:0) => 2-Acyl-sn-glycero-3-phosphoethanolamine (n-C12:0) + Dodecanoate (n-C12:0) + H+ in the periplasm. Phospholipase A1 (phosphatidylethanolamine, n-C12:0) (periplasm), encoded by WP_044226296.1.
- H2O + Phosphatidylethanolamine (ditetradecanoyl, n-C14:0) => 2-Acyl-sn-glycero-3-phosphoethanolamine (n-C14:0) + H+ + Tetradecanoate (n-C14:0) in the periplasm. Phospholipase A1 (phosphatidylethanolamine, n-C14:0) (periplasm), encoded by WP_044226296.1.
- H2O + Phosphatidylethanolamine (ditetradec-7-enoyl, n-C14:1) => 2-Acyl-sn-glycero-3-phosphoethanolamine (n-C14:1) + H+ + Tetradecenoate (n-C14:1) in the periplasm. Phospholipase A1 (phosphatidylethanolamine, n-C14:1) (periplasm), encoded by WP_044226296.1.
- H2O + Phosphatidylethanolamine (dihexadecanoyl, n-C16:0) => 2-Acyl-sn-glycero-3-phosphoethanolamine (n-C16:0) + H+ + Hexadecanoate (n-C16:0) in the periplasm. Phospholipase A1 (phosphatidylethanolamine, n-C16:0) (periplasm) (EC 3.1.1.32), encoded by WP_044226296.1.
- H2O + Phosphatidylethanolamine (dihexadec-9enoyl, n-C16:1) => 2-Acyl-sn-glycero-3-phosphoethanolamine (n-C16:1) + H+ + Hexadecenoate (n-C16:1) in the periplasm. Phospholipase A1 (phosphatidylethanolamine, n-C16:1) (periplasm), encoded by WP_044226296.1.
- H2O + Phosphatidylethanolamine (dioctadecanoyl, n-C18:0) => 2-Acyl-sn-glycero-3-phosphoethanolamine (n-C18:0) + H+ + Octadecanoate (n-C18:0) in the periplasm. Phospholipase A1 (phosphatidylethanolamine, n-C18:0) (periplasm) (EC 3.1.1.32), encoded by WP_044226296.1.
- H2O + Phosphatidylethanolamine (dioctadec-11-enoyl, n-C18:1) => 2-Acyl-sn-glycero-3-phosphoethanolamine (n-C18:1) + H+ + Octadecenoate (n-C18:1) in the periplasm. Phospholipase A1 (phosphatidylethanolamine, n-C18:1) (periplasm), encoded by WP_044226296.1.
- H2O + 1,2-didodecanoyl-sn-glycerol 3-phosphate => 1-dodecanoyl-sn-glycerol 3-phosphate + Dodecanoate (n-C12:0) + H+ in the periplasm. Phospholipase A2 (phosphatidate, n-C12:0) (periplasm) (EC 3.1.1.4), encoded by WP_044226296.1.
- 1-dodecanoyl-sn-glycerol 3-phosphate + H2O => Dodecanoate (n-C12:0) + Glycerol 3-phosphate + H+ in the periplasm. Lysophospholipase L1 (2-acylglycerophosphotidate, n-C12:0) (periplasm) (EC 3.1.1.5), encoded by WP_044224055.1.
- H2O + 1,2-ditetradecanoyl-sn-glycerol 3-phosphate => 1-tetradecanoyl-sn-glycerol 3-phosphate + H+ + Tetradecanoate (n-C14:0) in the periplasm. Phospholipase A2 (phosphatidate, n-C14:0) (periplasm) (EC 3.1.1.4), encoded by WP_044226296.1.
- 1-tetradecanoyl-sn-glycerol 3-phosphate + H2O => Glycerol 3-phosphate + H+ + Tetradecanoate (n-C14:0) in the periplasm. Lysophospholipase L1 (2-acylglycerophosphotidate, n-C14:0) (periplasm) (EC 3.1.1.5), encoded by WP_044224055.1.
- H2O + 1,2-ditetradec-7-enoyl-sn-glycerol 3-phosphate => 1-tetradec-7-enoyl-sn-glycerol 3-phosphate + H+ + Tetradecenoate (n-C14:1) in the periplasm. Phospholipase A2 (phosphatidate, n-C14:1) (periplasm) (EC 3.1.1.4), encoded by WP_044226296.1.
- 1-tetradec-7-enoyl-sn-glycerol 3-phosphate + H2O => Glycerol 3-phosphate + H+ + Tetradecenoate (n-C14:1) in the periplasm. Lysophospholipase L1 (2-acylglycerophosphotidate, n-C14:1) (periplasm) (EC 3.1.1.5), encoded by WP_044224055.1.
- H2O + 1,2-dihexadecanoyl-sn-glycerol 3-phosphate => 1-hexadecanoyl-sn-glycerol 3-phosphate + H+ + Hexadecanoate (n-C16:0) in the periplasm. Phospholipase A2 (phosphatidate, n-C16:0) (periplasm) (EC 3.1.1.4), encoded by WP_044226296.1.
- 1-hexadecanoyl-sn-glycerol 3-phosphate + H2O => Glycerol 3-phosphate + H+ + Hexadecanoate (n-C16:0) in the periplasm. Lysophospholipase L1 (2-acylglycerophosphotidate, n-C16:0) (periplasm) (EC 3.1.1.5), encoded by WP_044224055.1.
- H2O + 1,2-dihexadec-9-enoyl-sn-glycerol 3-phosphate => 1-hexadec-9-enoyl-sn-glycerol 3-phosphate + H+ + Hexadecenoate (n-C16:1) in the periplasm. Phospholipase A2 (phosphatidate, n-C16:1) (periplasm), encoded by WP_044226296.1.
- 1-hexadec-9-enoyl-sn-glycerol 3-phosphate + H2O => Glycerol 3-phosphate + H+ + Hexadecenoate (n-C16:1) in the periplasm. Lysophospholipase L1 (2-acylglycerophosphotidate, n-C16:1) (periplasm), encoded by WP_044224055.1.
- H2O + 1,2-dioctadecanoyl-sn-glycerol 3-phosphate => 1-octadecanoyl-sn-glycerol 3-phosphate + H+ + Octadecanoate (n-C18:0) in the periplasm. Phospholipase A2 (phosphatidate, n-C18:0) (periplasm) (EC 3.1.1.4), encoded by WP_044226296.1.
- 1-octadecanoyl-sn-glycerol 3-phosphate + H2O => Glycerol 3-phosphate + H+ + Octadecanoate (n-C18:0) in the periplasm. Lysophospholipase L1 (2-acylglycerophosphotidate, n-C18:0) (periplasm) (EC 3.1.1.5), encoded by WP_044224055.1.
- H2O + 1,2-dioctadec-11-enoyl-sn-glycerol 3-phosphate => 1-octadec-11-enoyl-sn-glycerol 3-phosphate + H+ + Octadecenoate (n-C18:1) in the periplasm. Phospholipase A2 (phosphatidate, n-C18:1) (periplasm), encoded by WP_044226296.1.
- 1-octadec-11-enoyl-sn-glycerol 3-phosphate + H2O => Glycerol 3-phosphate + H+ + Octadecenoate (n-C18:1) in the periplasm. Lysophospholipase L1 (2-acylglycerophosphotidate, n-C18:1) (periplasm), encoded by WP_044224055.1.
- H2O + Phosphatidylethanolamine (didodecanoyl, n-C12:0) => 1-Acyl-sn-glycero-3-phosphoethanolamine (n-C12:0) + Dodecanoate (n-C12:0) + H+ in the periplasm. Phospholipase A2 (phosphatidylethanolamine, n-C12:0) (periplasm), encoded by WP_044226296.1.
- 1-Acyl-sn-glycero-3-phosphoethanolamine (n-C12:0) + H2O => Dodecanoate (n-C12:0) + Sn-Glycero-3-phosphoethanolamine + H+ in the periplasm. Lysophospholipase L1 (2-acylglycerophosphoethanolamine, n-C12:0) (periplasm), encoded by WP_044224055.1.
- H2O + Phosphatidylethanolamine (ditetradecanoyl, n-C14:0) => 1-Acyl-sn-glycero-3-phosphoethanolamine (n-C14:0) + H+ + Tetradecanoate (n-C14:0) in the periplasm. Phospholipase A2 (phosphatidylethanolamine, n-C14:0) (periplasm), encoded by WP_044226296.1.
- 1-Acyl-sn-glycero-3-phosphoethanolamine (n-C14:0) + H2O => Sn-Glycero-3-phosphoethanolamine + H+ + Tetradecanoate (n-C14:0) in the periplasm. Lysophospholipase L1 (2-acylglycerophosphoethanolamine, n-C14:0) (periplasm), encoded by WP_044224055.1.
- H2O + Phosphatidylethanolamine (ditetradec-7-enoyl, n-C14:1) => 1-Acyl-sn-glycero-3-phosphoethanolamine (n-C14:1) + H+ + Tetradecenoate (n-C14:1) in the periplasm. Phospholipase A2 (phosphatidylethanolamine, n-C14:1) (periplasm), encoded by WP_044226296.1.
- 1-Acyl-sn-glycero-3-phosphoethanolamine (n-C14:1) + H2O => Sn-Glycero-3-phosphoethanolamine + H+ + Tetradecenoate (n-C14:1) in the periplasm. Lysophospholipase L1 (2-acylglycerophosphoethanolamine, n-C14:1) (periplasm), encoded by WP_044224055.1.
- H2O + Phosphatidylethanolamine (dihexadecanoyl, n-C16:0) => 1-Acyl-sn-glycero-3-phosphoethanolamine (n-C16:0) + H+ + Hexadecanoate (n-C16:0) in the periplasm. Phospholipase A2 (phosphatidylethanolamine, n-C16:0) (periplasm), encoded by WP_044226296.1.
- 1-Acyl-sn-glycero-3-phosphoethanolamine (n-C16:0) + H2O => Sn-Glycero-3-phosphoethanolamine + H+ + Hexadecanoate (n-C16:0) in the periplasm. Lysophospholipase L1 (2-acylglycerophosphoethanolamine, n-C16:0) (periplasm), encoded by WP_044224055.1.
- H2O + Phosphatidylethanolamine (dihexadec-9enoyl, n-C16:1) => 1-Acyl-sn-glycero-3-phosphoethanolamine (n-C16:1) + H+ + Hexadecenoate (n-C16:1) in the periplasm. Phospholipase A2 (phosphatidylethanolamine, n-C16:1) (periplasm), encoded by WP_044226296.1.
- 1-Acyl-sn-glycero-3-phosphoethanolamine (n-C16:1) + H2O => Sn-Glycero-3-phosphoethanolamine + H+ + Hexadecenoate (n-C16:1) in the periplasm. Lysophospholipase L1 (2-acylglycerophosphoethanolamine, n-C16:1) (periplasm), encoded by WP_044224055.1.
- H2O + Phosphatidylethanolamine (dioctadecanoyl, n-C18:0) => 1-Acyl-sn-glycero-3-phosphoethanolamine (n-C18:0) + H+ + Octadecanoate (n-C18:0) in the periplasm. Phospholipase A2 (phosphatidylethanolamine, n-C18:0) (periplasm), encoded by WP_044226296.1.
- 1-Acyl-sn-glycero-3-phosphoethanolamine (n-C18:0) + H2O => Sn-Glycero-3-phosphoethanolamine + H+ + Octadecanoate (n-C18:0) in the periplasm. Lysophospholipase L1 (2-acylglycerophosphoethanolamine, n-C18:0) (periplasm), encoded by WP_044224055.1.
- H2O + Phosphatidylethanolamine (dioctadec-11-enoyl, n-C18:1) => 1-Acyl-sn-glycero-3-phosphoethanolamine (n-C18:1) + H+ + Octadecenoate (n-C18:1) in the periplasm. Phospholipase A2 (phosphatidylethanolamine, n-C18:1) (periplasm), encoded by WP_044226296.1.
- 1-Acyl-sn-glycero-3-phosphoethanolamine (n-C18:1) + H2O => Sn-Glycero-3-phosphoethanolamine + H+ + Octadecenoate (n-C18:1) in the periplasm. Lysophospholipase L1 (2-acylglycerophosphoethanolamine, n-C18:1) (periplasm), encoded by WP_044224055.1.